EMBL GEMs Flavobacterium marinum CGMCC 1 10825: Transport, Outer Membrane Porin
Organism: Flavobacterium marinum CGMCC 1 10825
64 reactions and 2 genes.
The model file names no subsystems; reactions are grouped by the subsystem or pathway that their identifiers have in BiGG, VMH, KEGG or MetaCyc, so a group may be only a fragment of its pathway.

- 3'-GMP [extracellular space] ⇌ 3'-GMP [periplasm]. 3GMP transport via diffusion (extracellular to periplasm), no gene assigned.
- 4-Hydroxy-benzyl alcohol [extracellular space] ⇌ 4-Hydroxy-benzyl alcohol [periplasm]. 4-hydroxy-benzyl alcohol transport via diffusion (extracellular to periplasm), encoded by WP_091097414.1 or WP_091101319.1.
- Acetate [extracellular space] ⇌ Acetate [periplasm]. Acetate transport via diffusion (extracellular to periplasm), encoded by WP_091097414.1 or WP_091101319.1.
- 2-Oxoglutarate [extracellular space] ⇌ 2-Oxoglutarate [periplasm]. Alpha-ketoglutarate transport via diffusion (extracellular to periplasm), no gene assigned.
- D-Alanyl-D-alanine [extracellular space] ⇌ D-Alanyl-D-alanine [periplasm]. D-alanyl-D-alanine (DalaDala) transport via diffusion (extracellular to periplasm), no gene assigned.
- N-Acetyl-D-glucosamine(anhydrous)N-Acetylmuramic acid [extracellular space] ⇌ N-Acetyl-D-glucosamine(anhydrous)N-Acetylmuramic acid [periplasm]. GlcNAc-anhMurNAc transport via diffusion (extracellular to periplasm), no gene assigned.
- L-Arabinose [extracellular space] ⇌ L-Arabinose [periplasm]. L-arabinose transport via diffusion (extracellular to periplasm), no gene assigned.
- L-Asparagine [extracellular space] ⇌ L-Asparagine [periplasm]. L-asparagine transport via diffusion (extracellular to periplasm), no gene assigned.
- Arsenite [extracellular space] ⇌ Arsenite [periplasm]. Arsenite transport via diffusion (extracellular to periplasm), no gene assigned.
- Butyrate (n-C4:0) [extracellular space] ⇌ Butyrate (n-C4:0) [periplasm]. Butyrate transport via diffusion (extracellular to periplasm), encoded by WP_091097414.1 or WP_091101319.1.
- Calcium [extracellular space] ⇌ Calcium [periplasm]. Calcium (Ca+2) transport via diffusion (extracellular to periplasm) (EC 3.6.3.8), encoded by WP_091097414.1 or WP_091101319.1.
- Cadmium [extracellular space] ⇌ Cadmium [periplasm]. Cadmium (Cd+2) transport via diffusion (extracellular to periplasm), encoded by WP_091097414.1 or WP_091101319.1.
- Chloride [extracellular space] ⇌ Chloride [periplasm]. Chloride (Cl-1) transport via diffusion (extracellular to periplasm), encoded by WP_091097414.1 or WP_091101319.1.
- CO2 [extracellular space] ⇌ CO2 [periplasm]. CO2 transport via diffusion (extracellular to periplasm), encoded by WP_091097414.1 or WP_091101319.1.
- Co2+ [extracellular space] ⇌ Co2+ [periplasm]. Cobalt (Co+2) transport via diffusion (extracellular to periplasm), encoded by WP_091097414.1 or WP_091101319.1.
- Cu2+ [extracellular space] ⇌ Cu2+ [periplasm]. Copper (Cu+2) transport via diffusion (extracellular to periplasm), encoded by WP_091097414.1 or WP_091101319.1.
- Cu+ [extracellular space] ⇌ Cu+ [periplasm]. Copper (Cu+1) transport via diffusion (extracellular to periplasm), encoded by WP_091097414.1 or WP_091101319.1.
- Decanoate (n-C10:0) [extracellular space] ⇌ Decanoate (n-C10:0) [periplasm]. Decanoate transport via diffusion (extracellular to periplasm), no gene assigned.
- Deoxyguanosine [extracellular space] ⇌ Deoxyguanosine [periplasm]. Deoxyguanosine transport via diffusion (extracellular to periplasm), no gene assigned.
- Deoxyinosine [extracellular space] ⇌ Deoxyinosine [periplasm]. Deoxyinosine transport via diffusion (extracellular to periplasm), no gene assigned.
- Ethanol [extracellular space] ⇌ Ethanol [periplasm]. Ethanol transport via diffusion (extracellular to periplasm), encoded by WP_091097414.1 or WP_091101319.1.
- Fe2+ [extracellular space] ⇌ Fe2+ [periplasm]. Iron (II) transport via diffusion (extracellular to periplasm), encoded by WP_091097414.1 or WP_091101319.1.
- Fe3+ [extracellular space] ⇌ Fe3+ [periplasm]. Iron (III) transport via diffusion (extracellular to periplasm), encoded by WP_091097414.1 or WP_091101319.1.
- Formate [extracellular space] ⇌ Formate [periplasm]. Formate transport via diffusion (extracellular to periplasm), encoded by WP_091097414.1 or WP_091101319.1.
- Sn-Glycero-3-phosphoethanolamine [extracellular space] ⇌ Sn-Glycero-3-phosphoethanolamine [periplasm]. Glycero-3-phosphoethanolamine transport via diffusion (extracellular to periplasm), no gene assigned.
- D-Gluconate [extracellular space] ⇌ D-Gluconate [periplasm]. D-gluconate transport via diffusion (extracellular to periplasm), no gene assigned.
- D-Glucarate [extracellular space] ⇌ D-Glucarate [periplasm]. D-glucarate transport via diffusion (extracellular to periplasm), no gene assigned.
- D-Glucose [extracellular space] ⇌ D-Glucose [periplasm]. Glucose transport via diffusion (extracellular to periplasm), no gene assigned.
- D-Glucuronate [extracellular space] ⇌ D-Glucuronate [periplasm]. D-glucuronat transport via diffusion (extracellular to periplasm), encoded by WP_091097414.1 or WP_091101319.1.
- L-Glutamine [extracellular space] ⇌ L-Glutamine [periplasm]. L-glutamine transport via diffusion (extracellular to periplasm), no gene assigned.
- (R)-Glycerate [extracellular space] ⇌ (R)-Glycerate [periplasm]. D-glycerate transport via diffusion (extracellular to periplasm), no gene assigned.
- Glycerol [extracellular space] ⇌ Glycerol [periplasm]. Glycerol transport via diffusion (extracellular to periplasm), encoded by WP_091097414.1 or WP_091101319.1.
- H2O [extracellular space] ⇌ H2O [periplasm]. H2O transport via diffusion (extracellular to periplasm), encoded by WP_091097414.1 or WP_091101319.1 (can also be spontaneous).
- Hydrogen sulfide [extracellular space] ⇌ Hydrogen sulfide [periplasm]. H2s transport via diffusion (extracellular to periplasm), no gene assigned.
- H2 [extracellular space] ⇌ H2 [periplasm]. Hydrogen transport via diffusion (extracellular to periplasm), encoded by WP_091097414.1 or WP_091101319.1.
- H+ [extracellular space] ⇌ H+ [periplasm]. Proton transport via diffusion (extracellular to periplasm), encoded by WP_091097414.1 or WP_091101319.1.
- Hexanoate (n-C6:0) [extracellular space] ⇌ Hexanoate (n-C6:0) [periplasm]. Hexanoate transport via diffusion (extracellular to periplasm), no gene assigned.
- Hypoxanthine [extracellular space] ⇌ Hypoxanthine [periplasm]. Hypoxanthine transport via diffusion (extracellular to periplasm), encoded by WP_091097414.1 or WP_091101319.1.
- L-Isoleucine [extracellular space] ⇌ L-Isoleucine [periplasm]. L-isoleucine transport via diffusion (extracellular to periplasm), encoded by WP_091097414.1 or WP_091101319.1.
- Potassium [extracellular space] ⇌ Potassium [periplasm]. Potassium transport via diffusion (extracellular to periplasm), encoded by WP_091097414.1 or WP_091101319.1.
- L-alanine-L-glutamate [extracellular space] ⇌ L-alanine-L-glutamate [periplasm]. L-alanyl-L-glutamate transport via diffusion (extracellular to periplasm), no gene assigned.
- L-Leucine [extracellular space] ⇌ L-Leucine [periplasm]. L-leucine transport via diffusion (extracellular to periplasm), encoded by WP_091097414.1 or WP_091101319.1.
- L-Lysine [extracellular space] ⇌ L-Lysine [periplasm]. L-lysine transport via diffusion (extracellular to periplasm), encoded by WP_091097414.1 or WP_091101319.1.
- Methanol [extracellular space] ⇌ Methanol [periplasm]. Methanol transport via diffusion (extracellular to periplasm), encoded by WP_091097414.1 or WP_091101319.1.
- Magnesium [extracellular space] ⇌ Magnesium [periplasm]. Magnesium (Mg+2) transport via diffusion (extracellular to periplasm), encoded by WP_091097414.1 or WP_091101319.1.
- Mn2+ [extracellular space] ⇌ Mn2+ [periplasm]. Manganese (Mn+2) transport via diffusion (extracellular to periplasm), encoded by WP_091097414.1 or WP_091101319.1.
- Sodium [extracellular space] ⇌ Sodium [periplasm]. Sodium transport via diffusion (extracellular to periplasm), encoded by WP_091097414.1 or WP_091101319.1.
- Ammonium [extracellular space] ⇌ Ammonium [periplasm]. Ammonia transport via diffusion (extracellular to periplasm), encoded by WP_091097414.1 or WP_091101319.1 (can also be spontaneous).
- Nickel [extracellular space] ⇌ Nickel [periplasm]. Nickel transport via diffusion (extracellular to periplasm), encoded by WP_091097414.1 or WP_091101319.1.
- Nitrite [extracellular space] ⇌ Nitrite [periplasm]. Nitrite transport via diffusion (extracellular to periplasm), encoded by WP_091097414.1 or WP_091101319.1.
- Nitrate [extracellular space] ⇌ Nitrate [periplasm]. Nitrate transport via diffusion (extracellular to periplasm), encoded by WP_091097414.1 or WP_091101319.1.
- Octanoate (n-C8:0) [extracellular space] ⇌ Octanoate (n-C8:0) [periplasm]. Octanoate transport via diffusion (extracellular to periplasm), no gene assigned.
- L-Phenylalanine [extracellular space] ⇌ L-Phenylalanine [periplasm]. L-phenylalanine transport via diffusion (extracellular to periplasm), no gene assigned.
- Phosphate [extracellular space] ⇌ Phosphate [periplasm]. Phosphate transport via diffusion (extracellular to periplasm), encoded by WP_091097414.1 or WP_091101319.1.
- Propionate (n-C3:0) [extracellular space] ⇌ Propionate (n-C3:0) [periplasm]. Propionate transport via diffusion, encoded by WP_091097414.1 or WP_091101319.1.
- L-Prolinylglycine [extracellular space] ⇌ L-Prolinylglycine [periplasm]. L-Prolinylglycine transport via diffusion (extracellular to periplasm), no gene assigned.
- Pyruvate [extracellular space] ⇌ Pyruvate [periplasm]. Pyruvate transport via diffusion (extracellular to periplasm), encoded by WP_091097414.1 or WP_091101319.1.
- Sulfite [extracellular space] ⇌ Sulfite [periplasm]. Sulfite transport via diffusion (extracellular to periplasm), encoded by WP_091097414.1 or WP_091101319.1.
- Sulfate [extracellular space] ⇌ Sulfate [periplasm]. Sulfate transport via diffusion (extracellular to periplasm), encoded by WP_091097414.1 or WP_091101319.1.
- D-tartrate [extracellular space] ⇌ D-tartrate [periplasm]. D-tartrate transport via diffusion (extracellular to periplasm), no gene assigned.
- L-Tryptophan [extracellular space] ⇌ L-Tryptophan [periplasm]. L-tryptophan transport via diffusion (extracellular to periplasm), no gene assigned.
- Thiosulfate [extracellular space] ⇌ Thiosulfate [periplasm]. Thiosulfate transport via diffusion (extracellular to periplasm), encoded by WP_091097414.1 or WP_091101319.1.
- L-Valine [extracellular space] ⇌ L-Valine [periplasm]. L-valine transport via diffusion (extracellular to periplasm), encoded by WP_091097414.1 or WP_091101319.1.
- Zinc [extracellular space] ⇌ Zinc [periplasm]. Zinc (Zn+2) transport via diffusion (extracellular to periplasm), encoded by WP_091097414.1 or WP_091101319.1.

Genes: WP_091097414.1, WP_091101319.1